Pathway: Focal adhesion - Chaetura pelagica (chimney swift)
KEGG pathway cpea04510
Organism: Chaetura pelagica (chimney swift) (Eukaryotes > Animals > Birds > other Neoaves)
The steps and any description are KEGG's general ones. This genome's genes are matched to them by orthology.
Class: Cellular Processes > Cellular community - eukaryotes

[Interactions and regulation (reference wiring, genes placed by orthology)]
- VWF group (VWF, THBS1, THBS2, THBS4, COMP, THBS3, LAMC1, LAMB1, LAMA2, LAMA1, FN1, COL1A2, COL4A2, COL4A1, COL4A4, COL4A3, COL4A6, COL4A5, COL6A3, COL6A2, COL6A1, COL9A3, COL9A2, COL9A1, LAMA5, LAMA3, LAMA4, LAMB2, LAMB3, LAMB4, LAMC3, CHAD, RELN, SPP1, VTN, TNC, TNR, IBSP, 104397794 [COL1A], 104386143 [LAMC2]) activates the complex of ITGB1 group (ITGB1, ITGB3, ITGB4, ITGB5, ITGB6, ITGB8) + ITGA1 group (ITGA1, ITGA2, ITGA4, ITGA6, ITGAV, ITGA8, ITGA9, ITGA11).
- FLNB binds the complex of ITGB1 group + ITGA1 group.
- ZYX binds ACTN1/104395873 [ACTN1_4] and ACTB/ACTL9/ACTG1.
- ACTN1/104395873 [ACTN1_4] binds the complex of ITGB1 group + ITGA1 group.
- EMP2 binds ITGB1 group.
- ITGB1 group binds CAV1/CAV2/CAV3 and PRKCA/PRKCB.
- ITGB1 group activates SRC and PTK2.
- CAV1/CAV2/CAV3 activates FYN.
- FYN activates SHC1 group (SHC1, SHC2, SHC3, SHC4) by phosphorylation.
- SHC1 group activates GRB2.
- GRB2 activates SOS2/SOS1.
- SOS2/SOS1 activates HRAS.
- HRAS activates PIK3CA group (PIK3CA, PIK3CB, PIK3CD, PIK3R1, PIK3R3, PIK3R2) and RAF1.
- PIK3CA group is linked to ILK, PDPK1, AKT3/AKT1 and VAV2/VAV3 via Phosphatidylinositol-3,4,5-trisphosphate.
- PDPK1 phosphorylates AKT3/AKT1.
- AKT3/AKT1 inhibits GSK3B by phosphorylation.
- GSK3B inhibits CTNNB1 by phosphorylation.
- CTNNB1 induces expression of CCND1/CCND2/CCND3.
- ILK binds PXN.
- ILK phosphorylates AKT3/AKT1.
- PXN binds the complex of ITGB1 group + ITGA1 group, VCL and PARVB/PARVG/PARVA.
- PXN acts indirectly on ACTB/ACTL9/ACTG1.
- PARVB/PARVG/PARVA binds the complex of ITGB1 group + ITGA1 group, ILK and ACTB/ACTL9/ACTG1.
- VCL binds ACTN1/104395873 [ACTN1_4], TLN2/TLN1 and ACTB/ACTL9/ACTG1.
- TLN2/TLN1 binds the complex of ITGB1 group + ITGA1 group.
- VAV2/VAV3 activates RAC1/RAC2/RAC3.
- RAC1/RAC2/RAC3 activates PAK1 group (PAK1, PAK2, PAK3, PAK5, PAK6).
- RAC1/RAC2/RAC3 acts indirectly on MAPK10/MAPK8/MAPK9 (phosphorylation).
- RAC1/RAC2/RAC3 indirectly activates ACTB/ACTL9/ACTG1.
- PAK1 group phosphorylates RAF1 and MAP2K1.
- PAK1 group inhibits MYLK2 group (MYLK2, MYLK4, MYLK, MYLK3) by phosphorylation.
- MYLK2 group activates MYL2 group (MYL2, MYL9, MYL10, 104396941 [MYL12], 104396942 [MYL12]) by phosphorylation.
- MYL2 group activates ACTB/ACTL9/ACTG1.
- RAF1 phosphorylates MAP2K1.
- MAP2K1 phosphorylates MAPK1.
- MAPK1 phosphorylates BCL2.
- MAPK10/MAPK8/MAPK9 phosphorylates JUN.
- JUN induces expression of CCND1/CCND2/CCND3.
- PRKCA/PRKCB activates PTK2 by phosphorylation.
- PTK2 activates PIK3CA group and GRB2.
- PTK2 phosphorylates SRC, RASGRF1 and BCAR1.
- PTK2 activates SHC1 group and PXN by phosphorylation.
- PTK2 acts indirectly on CAPN2.
- RASGRF1 activates RHOA.
- RHOA activates ROCK1/ROCK2 and PIP5K1A/PIP5K1B/PIP5K1C.
- ROCK1/ROCK2 phosphorylates MYL2 group.
- ROCK1/ROCK2 inhibits PPP1CC group (PPP1CC, PPP1CB, PPP1R12A, 104392017 [PPP1C]) by phosphorylation.
- PPP1CC group inhibits MYL2 group by dephosphorylation.
- PIP5K1A/PIP5K1B/PIP5K1C is linked to VCL and ACTB/ACTL9/ACTG1 via 1-Phosphatidyl-D-myo-inositol 4,5-bisphosphate.
- SRC phosphorylates ARHGAP35/ARHGAP5.
- ARHGAP35/ARHGAP5 inhibits RHOA.
- CAPN2 inhibits TLN2/TLN1.
- BCAR1 activates CRK/CRKL.
- CRK/CRKL activates DOCK1, RAPGEF1 and PXN.
- RAPGEF1 activates RAP1A/RAP1B.
- RAP1A/RAP1B activates MAPK10/MAPK8/MAPK9 and BRAF.
- BRAF phosphorylates MAP2K1.
- DOCK1 activates RAC1/RAC2/RAC3.
- PTEN inhibits PTK2 by dephosphorylation.
- PTEN inhibits Phosphatidylinositol-3,4,5-trisphosphate by dephosphorylation.
- Phosphatidylinositol-3,4,5-trisphosphate activates ILK, PDPK1 and AKT3/AKT1.
- CDC42 activates PAK1 group.
- CDC42 indirectly activates ACTB/ACTL9/ACTG1 and RAC1/RAC2/RAC3.
- EGF group (EGF, PDGFA, PDGFB, VEGFA, PGF, VEGFD, VEGFC, PDGFD, PDGFC, IGF1, HGF) activates EGFR group (EGFR, PDGFRA, ERBB2, IGF1R, PDGFRB, FLT1, FLT4, KDR, MET, 104390504 [FLT1]).
- EGFR group activates SHC1 group, PTK2 and PIK3CA group.
- EMP1 binds EGFR group.

[Genes]
- COL1A2 (104386325): collagen alpha-2(I) chain [K06236]
- 104397794: collagen alpha-1(I) chain-like [K06236]
- COL4A2 (104389027): collagen alpha-2(IV) chain [K06237]
- COL4A1 (104389028): collagen alpha-1(IV) chain [K06237]
- COL4A4 (104392278): collagen alpha-4(IV) chain [K06237]
- COL4A3 (104392279): collagen alpha-3(IV) chain [K06237]
- COL4A6 (104388374): LOW QUALITY PROTEIN: collagen alpha-6(IV) chain [K06237]
- COL4A5 (104388375): collagen alpha-5(IV) chain [K06237]
- COL6A3 (104395721): collagen alpha-3(VI) chain [K06238]
- COL6A2 (104388055): LOW QUALITY PROTEIN: collagen alpha-2(VI) chain [K06238]
- COL6A1 (104388066): collagen alpha-1(VI) chain [K06238]
- COL9A3 (104389690): collagen alpha-3(IX) chain [K08131]
- COL9A2 (104387568): collagen alpha-2(IX) chain [K08131]
- COL9A1 (104393755): collagen alpha-1(IX) chain [K08131]
- LAMA2 (104390119): laminin subunit alpha-2 [K05637]
- LAMA1 (104396950): laminin subunit alpha-1 [K05637]
- LAMA5 (104389698): laminin subunit alpha-5 [K06240]
- LAMA3 (104396997): LOW QUALITY PROTEIN: laminin subunit alpha-3 [K06240]
- LAMA4 (104398300): laminin subunit alpha-4 [K06241]
- LAMB1 (104387974): laminin subunit beta-1 [K05636]
- LAMB2 (104388193): laminin subunit beta-2 [K06243]
- LAMB3 (104392669): laminin subunit beta-3 [K06244]
- LAMB4 (104387983): LOW QUALITY PROTEIN: laminin subunit beta-4 [K06245]
- LAMC1 (104386144): laminin subunit gamma-1 [K05635]
- 104386143: laminin subunit gamma-2-like [K06246]
- LAMC3 (104389926): laminin subunit gamma-3 [K06247]
- CHAD (104393194): chondroadherin [K06248]
- RELN (104394535): reelin [K06249; EC 3.4.21.-]
- THBS1 (104397730): thrombospondin-1 [K16857]
- THBS2 (104395616): thrombospondin-2 [K04659]
- THBS4 (104395688): thrombospondin-4 [K04659]
- COMP (104386458): cartilage oligomeric matrix protein [K04659]
- THBS3 (104387412): thrombospondin-3 [K04659]
- FN1 (104388156): fibronectin [K05717]
- SPP1 (104385314): osteopontin [K06250]
- VTN (104386507): vitronectin [K06251]
- TNC (104385818): LOW QUALITY PROTEIN: tenascin [K06252]
- TNR (104386137): tenascin-R [K06252]
- VWF (104395240): von Willebrand factor [K03900]
- IBSP (104385333): bone sialoprotein 2 [K06253]
- ITGA1 (104398501): integrin alpha-1 [K06480]
- ITGA2 (104398500): integrin alpha-2 [K06481]
- ITGA4 (104387553): integrin alpha-4 [K06483]
- ITGA6 (104387390): integrin alpha-6 [K06485]
- ITGA8 (104394072): integrin alpha-8 [K06584]
- ITGA9 (104389994): integrin alpha-9 [K06585]
- ITGA11 (104386524): integrin alpha-11 [K06587]
- ITGAV (104386619): LOW QUALITY PROTEIN: integrin alpha-V [K06487]
- ITGB1 (104397060): integrin beta-1 [K05719]
- ITGB3 (104390236): integrin beta-3 [K06493]
- ITGB4 (104393245): integrin beta-4 [K06525]
- ITGB5 (104387304): integrin beta-5 [K06588]
- ITGB6 (104387350): integrin beta-6 [K06589]
- ITGB8 (104386360): integrin beta-8 [K06591]
- EMP2 (104393686): epithelial membrane protein 2 [K26256]
- PDGFA (104393744): platelet-derived growth factor subunit A isoform X1 [K04359]
- PDGFB (104396508): platelet-derived growth factor subunit B [K17386]
- PDGFD (104390276): platelet-derived growth factor D [K05450]
- PDGFC (104387270): platelet-derived growth factor C [K05450]
- EGF (104394485): pro-epidermal growth factor [K04357]
- IGF1 (104396024): insulin-like growth factor I [K05459]
- VEGFA (104396395): vascular endothelial growth factor A [K05448]
- PGF (104385492): placenta growth factor [K16859]
- VEGFD (104385383): vascular endothelial growth factor D [K05449]
- VEGFC (104387286): vascular endothelial growth factor C [K05449]
- HGF (104392409): hepatocyte growth factor [K05460]
- PDGFRA (104393038): platelet-derived growth factor receptor alpha [K04363; EC 2.7.10.1]
- PDGFRB (104392712): platelet-derived growth factor receptor beta [K05089; EC 2.7.10.1]
- IGF1R (104386703): insulin-like growth factor 1 receptor [K05087; EC 2.7.10.1]
- KDR (104393067): vascular endothelial growth factor receptor 2 [K05098; EC 2.7.10.1]
- EGFR (104393487): LOW QUALITY PROTEIN: epidermal growth factor receptor [K04361; EC 2.7.10.1]
- 104390504: vascular endothelial growth factor receptor kdr-like [K05096; EC 2.7.10.1]
- FLT1 (104395904): vascular endothelial growth factor receptor 1 [K05096; EC 2.7.10.1]
- FLT4 (104386462): vascular endothelial growth factor receptor 3 [K05097; EC 2.7.10.1]
- MET (104394665): hepatocyte growth factor receptor [K05099; EC 2.7.10.1]
- ERBB2 (104385087): LOW QUALITY PROTEIN: receptor tyrosine-protein kinase erbB-2 [K05083; EC 2.7.10.1]
- EMP1 (104394284): epithelial membrane protein 1 [K26255]
- SRC (104389754): LOW QUALITY PROTEIN: proto-oncogene tyrosine-protein kinase Src [K05704; EC 2.7.10.2]
- ARHGAP35 (104394979): rho GTPase-activating protein 35 [K05732]
- ARHGAP5 (104385404): rho GTPase-activating protein 5 [K13709]
- RHOA (104384869): transforming protein RhoA [K04513]
- ROCK1 (104396934): rho-associated protein kinase 1 [K04514; EC 2.7.11.39]
- ROCK2 (104395815): rho-associated protein kinase 2 [K17388; EC 2.7.11.39]
- MYL2 (104389432): myosin regulatory light chain 2, ventricular/cardiac muscle isoform [K10351]
- MYL9 (104390665): myosin regulatory light polypeptide 9 isoform X1 [K12755]
- MYL10 (104396213): myosin regulatory light chain 10 [K12756]
- 104396941: myosin regulatory light chain 2, smooth muscle minor isoform-like isoform X1 [K12757]
- 104396942: myosin regulatory light chain 2, smooth muscle minor isoform isoform X1 [K12757]
- PPP1CC (104389431): LOW QUALITY PROTEIN: serine/threonine-protein phosphatase PP1-gamma catalytic subunit [K06269; EC 3.1.3.16]
- PPP1CB (104395247): serine/threonine-protein phosphatase PP1-beta catalytic subunit [K06269; EC 3.1.3.16]
- 104392017: serine/threonine-protein phosphatase PP1-alpha catalytic subunit [K06269; EC 3.1.3.16]
- PPP1R12A (104397964): protein phosphatase 1 regulatory subunit 12A isoform X1 [K06270]
- MYLK2 (104385529): myosin light chain kinase 2, skeletal/cardiac muscle [K00907; EC 2.7.11.18]
- MYLK4 (104391638): myosin light chain kinase family member 4 [K00907; EC 2.7.11.18]
- MYLK (104387305): myosin light chain kinase, smooth muscle isoform X1 [K00907; EC 2.7.11.18]
- MYLK3 (104388580): myosin light chain kinase 3 [K00907; EC 2.7.11.18]
- PIP5K1A (104393319): phosphatidylinositol 4-phosphate 5-kinase type-1 alpha [K00889; EC 2.7.1.68]
- PIP5K1B (104398384): phosphatidylinositol 4-phosphate 5-kinase type-1 beta [K00889; EC 2.7.1.68]
- PIP5K1C (104393896): phosphatidylinositol 4-phosphate 5-kinase type-1 gamma [K00889; EC 2.7.1.68]
- ACTB (104385255): actin, cytoplasmic 1 isoform X1 [K05692]
- ACTL9 (104391979): actin-like protein 9 isoform X1 [K05692]
- ACTG1 (104393236): actin, cytoplasmic 2 [K05692]
- RASGRF1 (104393356): ras-specific guanine nucleotide-releasing factor 1 [K04349]
- CAPN2 (104386198): calpain-2 catalytic subunit [K03853; EC 3.4.22.53]
- 104395873: LOW QUALITY PROTEIN: alpha-actinin-4-like [K05699]
- ACTN1 (104397677): alpha-actinin-1 isoform X1 [K05699]
- TLN2 (104385981): talin-2 [K06271]
- TLN1 (104398647): LOW QUALITY PROTEIN: talin-1 [K06271]
- FLNB (104387883): filamin-B [K27392]
- PXN (104395153): paxillin [K05760]
- ILK (104385373): integrin-linked protein kinase [K06272; EC 2.7.11.1]
- ZYX (104389387): zyxin [K06273]
- VCL (104391498): vinculin [K05700]
- PARVB (104395100): beta-parvin isoform X1 [K06275]
- PARVG (104395101): gamma-parvin [K06275]
- PARVA (104385765): alpha-parvin [K06275]
- PDPK1 (104393099): 3-phosphoinositide-dependent protein kinase 1 [K06276; EC 2.7.11.1]
- AKT3 (104394936): RAC-gamma serine/threonine-protein kinase [K04456; EC 2.7.11.1]
- AKT1 (104387153): RAC-alpha serine/threonine-protein kinase isoform X1 [K04456; EC 2.7.11.1]
- GSK3B (104389283): glycogen synthase kinase-3 beta [K03083; EC 2.7.11.26]
- CTNNB1 (104385619): catenin beta-1 [K02105]
- PRKCA (104393313): protein kinase C alpha type [K02677; EC 2.7.11.13]
- PRKCB (104393133): LOW QUALITY PROTEIN: protein kinase C beta type [K19662; EC 2.7.11.13]
- PTK2 (104387818): focal adhesion kinase 1 isoform X1 [K05725; EC 2.7.10.2]
- PIK3CA (104390114): phosphatidylinositol 4,5-bisphosphate 3-kinase catalytic subunit alpha isoform [K00922; EC 2.7.1.153]
- PIK3CB (104395385): phosphatidylinositol 4,5-bisphosphate 3-kinase catalytic subunit beta isoform [K00922; EC 2.7.1.153]
- PIK3CD (104395456): phosphatidylinositol 4,5-bisphosphate 3-kinase catalytic subunit delta isoform [K00922; EC 2.7.1.153]
- PIK3R1 (104395652): phosphatidylinositol 3-kinase regulatory subunit alpha isoform X1 [K02649]
- PIK3R3 (104396688): phosphatidylinositol 3-kinase regulatory subunit gamma [K02649]
- PIK3R2 (104388868): phosphatidylinositol 3-kinase regulatory subunit beta [K02649]
- PTEN (104397758): phosphatidylinositol 3,4,5-trisphosphate 3-phosphatase and dual-specificity protein phosphatase PTEN [K01110; EC 3.1.3.16, 3.1.3.48, 3.1.3.67]
- VAV2 (104389904): guanine nucleotide exchange factor VAV2 [K05730]
- VAV3 (104396884): guanine nucleotide exchange factor VAV3 [K05730]
- RAC1 (104393800): ras-related C3 botulinum toxin substrate 1 [K04392]
- RAC2 (104395979): ras-related C3 botulinum toxin substrate 2 [K07860]
- RAC3 (104398523): ras-related C3 botulinum toxin substrate 3 [K07861]
- PAK1 (104391727): serine/threonine-protein kinase PAK 1 [K04409; EC 2.7.11.1]
- PAK2 (104387912): serine/threonine-protein kinase PAK 2 isoform X1 [K04410; EC 2.7.11.1]
- PAK3 (104388293): serine/threonine-protein kinase PAK 3 isoform X1 [K05733; EC 2.7.11.1]
- PAK5 (104397200): serine/threonine-protein kinase PAK 7 [K05736; EC 2.7.11.1]
- PAK6 (104385133): serine/threonine-protein kinase PAK 6 isoform X1 [K05735; EC 2.7.11.1]
- CDC42 (104390636): cell division control protein 42 homolog isoform X1 [K04393]
- BCAR1 (104386318): breast cancer anti-estrogen resistance protein 1 [K05726]
- CRK (104384916): adapter molecule crk [K04438]
- CRKL (104395117): crk-like protein [K04438]
- DOCK1 (104392476): dedicator of cytokinesis protein 1 [K13708]
- RAPGEF1 (104389831): rap guanine nucleotide exchange factor 1 [K06277]
- RAP1A (104392402): ras-related protein Rap-1A [K04353]
- RAP1B (104388816): ras-related protein Rap-1b [K07836]
- MAPK10 (104385199): mitogen-activated protein kinase 10 isoform X1 [K04440; EC 2.7.11.24]
- MAPK8 (104391113): mitogen-activated protein kinase 8 isoform X1 [K04440; EC 2.7.11.24]
- MAPK9 (104386555): mitogen-activated protein kinase 9 isoform X1 [K04440; EC 2.7.11.24]
- JUN (104385160): transcription factor AP-1 [K04448]
- BRAF (104396045): serine/threonine-protein kinase B-raf isoform X1 [K04365; EC 2.7.11.1]
- CAV1 (104394688): caveolin-1 [K06278]
- CAV2 (104394687): caveolin-2 [K12958]
- CAV3 (104393832): caveolin-3 [K12959]
- FYN (104398294): tyrosine-protein kinase Fyn isoform X1 [K05703; EC 2.7.10.2]
- SHC1 (104387520): SHC-transforming protein 1 [K06279]
- SHC2 (104392436): LOW QUALITY PROTEIN: SHC-transforming protein 2 [K17447]
- SHC3 (104387006): SHC-transforming protein 3 [K17448]
- SHC4 (104386019): SHC-transforming protein 4 [K17449]
- GRB2 (104393177): growth factor receptor-bound protein 2 isoform X1 [K04364]
- SOS2 (104394717): son of sevenless homolog 2 [K03099]
- SOS1 (104398553): son of sevenless homolog 1 [K03099]
- HRAS (104387643): GTPase HRas [K02833]
- RAF1 (104398706): RAF proto-oncogene serine/threonine-protein kinase isoform X1 [K04366; EC 2.7.11.1]
- MAP2K1 (104386653): dual specificity mitogen-activated protein kinase kinase 1 [K04368; EC 2.7.12.2]
- MAPK1 (104388745): mitogen-activated protein kinase 1 [K04371; EC 2.7.11.24]
- CCND1 (104397465): G1/S-specific cyclin-D1 [K04503]
- CCND2 (104397228): G1/S-specific cyclin-D2 [K10151]
- CCND3 (104397134): G1/S-specific cyclin-D3 [K10152]
- BIRC2 (104390268): baculoviral IAP repeat-containing protein 2 [K16060]
- XIAP (104388277): E3 ubiquitin-protein ligase XIAP [K04725; EC 2.3.2.27]
- BCL2 (104391630): apoptosis regulator Bcl-2 [K02161]
